Oxidative phosphorylation - Pseudomonas fulva
KEGG pathway pfv00190
Organism: Pseudomonas fulva (Prokaryotes > Bacteria > other Gammaproteobacteria > Pseudomonas)
The steps and any description are KEGG's general ones. This genome's genes are matched to them by orthology.
Class: Metabolism > Energy metabolism

Reactions:
* Succinate + Quinone => Fumarate + Hydroquinone. Quinone + Succinate <=> Hydroquinone + Fumarate (R02164, EC 1.3.5.1). Catalysed by succinate dehydrogenase flavoprotein subunit: Psefu_2495; succinate dehydrogenase iron-sulfur subunit: Psefu_2494; succinate dehydrogenase cytochrome b subunit: Psefu_2497; succinate dehydrogenase membrane anchor subunit: Psefu_2496.
* Ubiquinone + NADH + H+ => Ubiquinol + NAD+. Ubiquinone + NADH + H+ + 4 H+ <=> Ubiquinol + NAD+ + 4 H+ (R11945, EC 7.1.1.2). Catalysed by NADH-quinone oxidoreductase subunit A: Psefu_2315; NADH-quinone oxidoreductase subunit B: Psefu_2314; NADH-quinone oxidoreductase subunit E: Psefu_2312; NADH-quinone oxidoreductase subunit F: Psefu_2311; NADH-quinone oxidoreductase subunit G: Psefu_2310; NADH-quinone oxidoreductase subunit H: Psefu_2309; NADH-quinone oxidoreductase subunit I: Psefu_2308; NADH-quinone oxidoreductase subunit J: Psefu_2307; NADH-quinone oxidoreductase subunit K: Psefu_2306; NADH-quinone oxidoreductase subunit L: Psefu_2305; NADH-quinone oxidoreductase subunit M: Psefu_2304; NADH-quinone oxidoreductase subunit N: Psefu_2303; NADH-quinone oxidoreductase subunit C/D: Psefu_2313.

Other genes on the map:
* Psefu_3797: NADH dehydrogenase [K03885; EC 1.6.5.9]
* Psefu_0781: ubiquinol-cytochrome c reductase, iron-sulfur subunit [K00411; EC 7.1.1.8]
* Psefu_0782: Cytochrome b/b6 domain protein [K00412]
* Psefu_0783: putative cytochrome c1 precursor [K00413]
* Psefu_1015: Protoheme IX farnesyltransferase [K02257; EC 2.5.1.141]
* Psefu_1014: cytochrome o ubiquinol oxidase subunit IV [K02300]
* Psefu_2635: cytochrome c oxidase, subunit I [K15408; EC 7.1.1.9]
* Psefu_2634: cytochrome c oxidase, subunit II [K02275; EC 7.1.1.9]
* Psefu_2862: cytochrome c oxidase, cbb3-type, subunit I [K00404; EC 7.1.1.9]
* Psefu_2866: cytochrome c oxidase, cbb3-type, subunit I [K00404; EC 7.1.1.9]
* Psefu_2863: cytochrome c oxidase, cbb3-type, subunit II [K00405]
* Psefu_2867: cytochrome c oxidase, cbb3-type, subunit II [K00405]
* Psefu_2864: Cbb3-type cytochrome oxidase component [K00407]
* Psefu_2868: Cbb3-type cytochrome oxidase component [K00407]
* Psefu_2865: cytochrome c oxidase, cbb3-type, subunit III [K00406]
* Psefu_2869: cytochrome c oxidase, cbb3-type, subunit III [K00406]
* Psefu_1013: cytochrome o ubiquinol oxidase, subunit III [K02299]
* Psefu_0550: cytochrome o ubiquinol oxidase, subunit I [K02298; EC 7.1.1.3]
* Psefu_1012: cytochrome o ubiquinol oxidase, subunit I [K02298; EC 7.1.1.3]
* Psefu_1011: ubiquinol oxidase, subunit II [K02297; EC 7.1.1.3]
* Psefu_3989: cytochrome bd ubiquinol oxidase subunit I [K00425; EC 7.1.1.7]
* Psefu_3988: cytochrome d ubiquinol oxidase, subunit II [K00426; EC 7.1.1.7]
* Psefu_1807: cytochrome c class I [K08738]
* Psefu_4480: ATP synthase subunit alpha [K02111; EC 7.1.2.2, 7.2.2.1]
* Psefu_4478: ATP synthase subunit beta [K02112; EC 7.1.2.2, 7.2.2.1]
* Psefu_4479: ATP synthase gamma chain [K02115]
* Psefu_4481: ATP synthase subunit delta [K02113]
* Psefu_4477: ATP synthase epsilon chain [K02114]
* Psefu_4484: ATP synthase subunit a [K02108]
* Psefu_4482: ATP synthase subunit b [K02109]
* Psefu_4483: ATP synthase subunit c [K02110]
* Psefu_0746: Inorganic pyrophosphatase [K01507; EC 3.6.1.1]
* Psefu_4201: Polyphosphate kinase [K00937; EC 2.7.4.1]

Compounds on the reference map, across all species:
H2O; ATP; NAD+; NADH; Oxygen; ADP; Orthophosphate; Diphosphate; Succinate; H+; Fumarate; Triphosphate

Modules complete in this genome:
* Cytochrome c oxidase, cbb3-type (M00156)
* NADH:quinone oxidoreductase, prokaryotes (M00144)
* Succinate dehydrogenase, prokaryotes (M00149)
* Cytochrome bc1 complex respiratory unit (M00151)
* Cytochrome c oxidase, prokaryotes (M00155)
* Cytochrome o ubiquinol oxidase (M00417)
* F-type ATPase, prokaryotes and chloroplasts (M00157)
